L-phenylalanine biosynthesis in Pseudomonas duriflava

Class: Amino-acid biosynthesis. Proteins placed by automatic annotation (unreviewed entries).

Sub-pathway: phenylpyruvate from prephenate
Step 1 of 1: prephenate dehydratase (EC 4.2.1.51); chorismate mutase (EC 5.4.99.5). Genes: IQ22_02762 (A0A562QA12)
  prephenate + H(+) = 3-phenylpyruvate + CO2 + H2O [RHEA:21648]
  chorismate = prephenate [RHEA:13897]
